Organism: Klenkia soli. Proteins placed by automatic annotation (unreviewed entries).

Member: enoyl-[acyl-carrier-protein] reductase (NADH) (EC 1.3.1.9). Genes: SAMN05660199_03701 (A0A1H0S0S4)
  a 2,3-saturated acyl-[ACP] + NAD(+) = a (2E)-enoyl-[ACP] + NADH + H(+) [RHEA:10240]

Pathway: mycolic acid biosynthesis (lipid metabolism) in Klenkia soli.
